hsa-miR-206
Organism: Homo sapiens
Evidence: text mining, prediction, high-throughput screens or automatic expansion of pathway diagrams; not curated as such by hand
Identifier: MIMAT0000462

Text-mined or predicted regulation:
- ESR1 (Estrogen receptor) represses transcription of hsa-miR-206 [GEREDB; PMID 17312270]
- FOS (Protein c-Fos) induces transcription of hsa-miR-206 [GEREDB; PMID 19721712]